Nucleotide excision repair - Mycoplasmoides fastidiosum
KEGG pathway mfd03420
Organism: Mycoplasmoides fastidiosum (Prokaryotes > Bacteria > Mycoplasmatota > Mycoplasmoides)
The steps and any description are KEGG's general ones. This genome's genes are matched to them by orthology.
Class: Genetic Information Processing > Replication and repair

Genes
uvrA (NPA10_01655): excinuclease ABC subunit UvrA [K03701]
uvrB (NPA10_04255): excinuclease ABC subunit UvrB [K03702]
